L-valine degradation in Notiomystis cincta

Class: Amino-acid degradation. Proteins placed by automatic annotation (unreviewed entries).

Member: 3-hydroxyisobutyryl-CoA hydrolase (EC 3.1.2.4). Genes: Hibch (NOTCIN_R05137, A0A7K6UW99)
  3-hydroxy-2-methylpropanoyl-CoA + H2O = 3-hydroxy-2-methylpropanoate + CoA + H(+) [RHEA:20888]
